One subsystem of EMBL GEMs Pseudomonas azotifigens DSM 17556, a genome-scale metabolic model of Pseudomonas azotifigens DSM 17556: 13 reactions and 14 genes.
The model file names no subsystems; reactions are grouped by the subsystem or pathway that their identifiers have in BiGG, VMH, KEGG or MetaCyc, so a group may be only a fragment of its pathway.

1. Adenosylhomocysteinase, EC 3.3.1.1
   S-Adenosyl-L-homocysteine + H2O <=> Adenosine + L-Homocysteine  (cytosol)
   Genes: WP_028238450.1

2. Methionine synthase, EC 2.1.1.13
   5-Methyltetrahydrofolate + L-Homocysteine => H+ + L-Methionine + 5,6,7,8-Tetrahydrofolate  (cytosol)
   Genes: WP_028240109.1 or WP_028240969.1

3. Methionine adenosyltransferase, EC 2.5.1.6
   ATP + H2O + L-Methionine => S-Adenosyl-L-methionine + Phosphate + Diphosphate  (cytosol)
   Genes: WP_028239155.1

4. Methionine g lyase, EC 4.4.1.11
   H2O + L-Methionine => 2-Oxobutanoate + Ammonium + Methanethiol  (cytosol)
   Genes: WP_028239350.1

5. Methionine oxidation (spontaneous)
   Hydrogen peroxide + L-Methionine => H2O + L-Methionine Sulfoxide  (cytosol)
   Genes: none (spontaneous)

6. L-methionine-S-oxide reductase, EC 1.8.4.14
   L-Methionine Sulfoxide + Reduced thioredoxin => H2O + L-Methionine + Oxidized thioredoxin  (cytosol)
   Genes: WP_028238391.1

7. Methionine oxidation 2 (spontaneous)
   Hydrogen peroxide + L-Methionine => H2O + L-methionine-R-sulfoxide  (cytosol)
   Genes: none (spontaneous)

8. L-methionine-R-sulfoxide reductase, EC 1.8.4.14
   L-methionine-R-sulfoxide + Reduced thioredoxin => H2O + L-Methionine + Oxidized thioredoxin  (cytosol)
   Genes: WP_028238390.1 or WP_028238391.1 or (WP_028238390.1 and WP_028238723.1) or (WP_028238390.1 and WP_028241470.1)

9. METS, EC 2.1.1.13
   5-Methyltetrahydrofolate + L-Homocysteine => L-Methionine + 5,6,7,8-Tetrahydrofolate  (cytosol)
   Genes: WP_028240109.1

10. S-adenosylhomocysteine nucleosidase, EC 3.2.2.9
   S-Adenosyl-L-homocysteine + H2O => Adenine + S-Ribosyl-L-homocysteine  (cytosol)
   Genes: WP_028239504.1

11. Homoserine O trans acetylase, EC 2.3.1.31
   Acetyl-CoA + L-Homoserine <=> Coenzyme A + O Acetyl L homoserine  (cytosol)
   Genes: WP_028238292.1 or WP_028241283.1 or (WP_028238416.1 and WP_028238417.1)

12. Metb1, EC 2.5.1.48
   L-Cysteine + O Acetyl L homoserine => Acetate + L-Cystathionine + H+  (cytosol)

13. Cystathionine b-lyase, EC 4.4.1.8
   L-Cystathionine + H2O => L-Homocysteine + Ammonium + Pyruvate  (cytosol)
   Genes: WP_028239350.1

Genes: WP_028238450.1, WP_028239504.1, WP_028239350.1, WP_028238292.1, WP_028241283.1, WP_028238416.1, WP_028238417.1, WP_028239155.1, WP_028240109.1, WP_028240969.1, WP_028238391.1, WP_028238390.1, WP_028238723.1, WP_028241470.1

Subsystem: Methionine Metabolism